Path2Models BMID000000141901: alpha-Linolenic acid metabolism
Organism: Cupriavidus pinatubonensis (strain JMP134 / LMG 1197)
9 reactions and 60 genes.
The model assigns no subsystems; reactions are grouped by the KEGG pathway of their KEGG reaction, so a group may be only a fragment of its pathway. Arrows are two-way because the pipeline did not curate directions.

reaction | equation | compartment | EC | gene rule | PMID
MNXR17658_i: R07899 | CoA + OPC4-3-ketoacyl-CoA <-> acetyl-CoA(4-) + jasmonoyl-CoA | intracellular | 2.3.1.16 | Reut_A0448 or Reut_A1669 or MetaCyc_GIW3_1367_MONOMER or MetaCyc_GIW3_1589_MONOMER or MetaCyc_GIW3_1686_MONOMER | -
MNXR17654_i: R07895 | CoA + OPC6-3-ketoacyl-CoA <-> acetyl-CoA(4-) + OPC4-CoA | intracellular | 2.3.1.16 | Reut_A0448 or Reut_A1669 or MetaCyc_GIW3_1367_MONOMER or MetaCyc_GIW3_1589_MONOMER or MetaCyc_GIW3_1686_MONOMER | -
MNXR17650_i: R07891 | CoA + OPC8-3-ketoacyl-CoA <-> acetyl-CoA(4-) + OPC6-CoA | intracellular | 2.3.1.16 | Reut_A0448 or Reut_A1669 or MetaCyc_GIW3_1367_MONOMER or MetaCyc_GIW3_1589_MONOMER or MetaCyc_GIW3_1686_MONOMER | -
MNXR17657_i: R07898 | H(+) + NADH(2-) + OPC4-3-ketoacyl-CoA <-> OPC4-3-hydroxyacyl-CoA + NAD(+) | intracellular | 1.1.1.211, 1.1.1.35 | MetaCyc_GIW3_3947_MONOMER or MetaCyc_GIW3_4030_MONOMER or MetaCyc_GIW3_4875_MONOMER or MetaCyc_GIW3_256_MONOMER or MetaCyc_GIW3_449_MONOMER or MetaCyc_GIW3_1018_MONOMER or MetaCyc_GIW3_1422_MONOMER or MetaCyc_GIW3_6366_MONOMER or MetaCyc_GIW3_6455_MONOMER | -
MNXR17656_i: R07897 | H2O + OPC4-trans-2-enoyl-CoA <-> OPC4-3-hydroxyacyl-CoA | intracellular | 4.2.1.17, 4.2.1.74 | MetaCyc_GIW3_6562_MONOMER or MetaCyc_GIW3_5972_MONOMER or MetaCyc_GIW3_6034_MONOMER or MetaCyc_GIW3_6123_MONOMER or MetaCyc_GIW3_6371_MONOMER or MetaCyc_GIW3_4337_MONOMER or MetaCyc_GIW3_4537_MONOMER or MetaCyc_GIW3_4856_MONOMER or MetaCyc_GIW3_651_MONOMER or MetaCyc_GIW3_1926_MONOMER or MetaCyc_GIW3_3141_MONOMER or MetaCyc_GIW3_3620_MONOMER or MetaCyc_GIW3_3677_MONOMER or MetaCyc_GIW3_3782_MONOMER or MetaCyc_GIW3_4336_MONOMER or MetaCyc_GIW3_4602_MONOMER or MetaCyc_GIW3_4625_MONOMER or MetaCyc_GIW3_4629_MONOMER or MetaCyc_GIW3_4636_MONOMER or MetaCyc_GIW3_4673_MONOMER or MetaCyc_GIW3_4874_MONOMER or MetaCyc_GIW3_4946_MONOMER or MetaCyc_GIW3_5322_MONOMER or MetaCyc_GIW3_5360_MONOMER or MetaCyc_GIW3_110_MONOMER or MetaCyc_GIW3_452_MONOMER or MetaCyc_GIW3_1017_MONOMER or MetaCyc_GIW3_1339_MONOMER or MetaCyc_GIW3_1481_MONOMER or MetaCyc_GIW3_1577_MONOMER or MetaCyc_GIW3_1579_MONOMER or MetaCyc_GIW3_1684_MONOMER or MetaCyc_GIW3_1688_MONOMER or MetaCyc_GIW3_1842_MONOMER or MetaCyc_GIW3_1924_MONOMER or MetaCyc_GIW3_2041_MONOMER or MetaCyc_GIW3_2214_MONOMER or MetaCyc_GIW3_2598_MONOMER or MetaCyc_GIW3_2954_MONOMER or MetaCyc_GIW3_3063_MONOMER or MetaCyc_GIW3_3068_MONOMER or MetaCyc_GIW3_3346_MONOMER or MetaCyc_GIW3_3348_MONOMER or MetaCyc_GIW3_6192_MONOMER or MetaCyc_GIW3_6341_MONOMER or MetaCyc_GIW3_6385_MONOMER | -
MNXR17653_i: R07894 | H(+) + NADH(2-) + OPC6-3-ketoacyl-CoA <-> OPC6-3-hydroxyacyl-CoA + NAD(+) | intracellular | 1.1.1.211, 1.1.1.35 | MetaCyc_GIW3_3947_MONOMER or MetaCyc_GIW3_4030_MONOMER or MetaCyc_GIW3_4875_MONOMER or MetaCyc_GIW3_256_MONOMER or MetaCyc_GIW3_449_MONOMER or MetaCyc_GIW3_1018_MONOMER or MetaCyc_GIW3_1422_MONOMER or MetaCyc_GIW3_6366_MONOMER or MetaCyc_GIW3_6455_MONOMER | -
MNXR17652_i: R07893 | H2O + OPC6-trans-2-enoyl-CoA <-> OPC6-3-hydroxyacyl-CoA | intracellular | 4.2.1.17, 4.2.1.74 | MetaCyc_GIW3_6562_MONOMER or MetaCyc_GIW3_5972_MONOMER or MetaCyc_GIW3_6034_MONOMER or MetaCyc_GIW3_6123_MONOMER or MetaCyc_GIW3_6371_MONOMER or MetaCyc_GIW3_4337_MONOMER or MetaCyc_GIW3_4537_MONOMER or MetaCyc_GIW3_4856_MONOMER or MetaCyc_GIW3_651_MONOMER or MetaCyc_GIW3_1926_MONOMER or MetaCyc_GIW3_3141_MONOMER or MetaCyc_GIW3_3620_MONOMER or MetaCyc_GIW3_3677_MONOMER or MetaCyc_GIW3_3782_MONOMER or MetaCyc_GIW3_4336_MONOMER or MetaCyc_GIW3_4602_MONOMER or MetaCyc_GIW3_4625_MONOMER or MetaCyc_GIW3_4629_MONOMER or MetaCyc_GIW3_4636_MONOMER or MetaCyc_GIW3_4673_MONOMER or MetaCyc_GIW3_4874_MONOMER or MetaCyc_GIW3_4946_MONOMER or MetaCyc_GIW3_5322_MONOMER or MetaCyc_GIW3_5360_MONOMER or MetaCyc_GIW3_110_MONOMER or MetaCyc_GIW3_452_MONOMER or MetaCyc_GIW3_1017_MONOMER or MetaCyc_GIW3_1339_MONOMER or MetaCyc_GIW3_1481_MONOMER or MetaCyc_GIW3_1577_MONOMER or MetaCyc_GIW3_1579_MONOMER or MetaCyc_GIW3_1684_MONOMER or MetaCyc_GIW3_1688_MONOMER or MetaCyc_GIW3_1842_MONOMER or MetaCyc_GIW3_1924_MONOMER or MetaCyc_GIW3_2041_MONOMER or MetaCyc_GIW3_2214_MONOMER or MetaCyc_GIW3_2598_MONOMER or MetaCyc_GIW3_2954_MONOMER or MetaCyc_GIW3_3063_MONOMER or MetaCyc_GIW3_3068_MONOMER or MetaCyc_GIW3_3346_MONOMER or MetaCyc_GIW3_3348_MONOMER or MetaCyc_GIW3_6192_MONOMER or MetaCyc_GIW3_6341_MONOMER or MetaCyc_GIW3_6385_MONOMER | -
MNXR17649_i: R07890 | H(+) + NADH(2-) + OPC8-3-ketoacyl-CoA <-> OPC8-3-hydroxyacyl-CoA + NAD(+) | intracellular | 1.1.1.211, 1.1.1.35 | MetaCyc_GIW3_3947_MONOMER or MetaCyc_GIW3_4030_MONOMER or MetaCyc_GIW3_4875_MONOMER or MetaCyc_GIW3_256_MONOMER or MetaCyc_GIW3_449_MONOMER or MetaCyc_GIW3_1018_MONOMER or MetaCyc_GIW3_1422_MONOMER or MetaCyc_GIW3_6366_MONOMER or MetaCyc_GIW3_6455_MONOMER | -
MNXR17648_i: R07889 | H2O + OPC8-trans-2-enoyl-CoA <-> OPC8-3-hydroxyacyl-CoA | intracellular | 4.2.1.17, 4.2.1.74 | MetaCyc_GIW3_6562_MONOMER or MetaCyc_GIW3_5972_MONOMER or MetaCyc_GIW3_6034_MONOMER or MetaCyc_GIW3_6123_MONOMER or MetaCyc_GIW3_6371_MONOMER or MetaCyc_GIW3_4337_MONOMER or MetaCyc_GIW3_4537_MONOMER or MetaCyc_GIW3_4856_MONOMER or MetaCyc_GIW3_651_MONOMER or MetaCyc_GIW3_1926_MONOMER or MetaCyc_GIW3_3141_MONOMER or MetaCyc_GIW3_3620_MONOMER or MetaCyc_GIW3_3677_MONOMER or MetaCyc_GIW3_3782_MONOMER or MetaCyc_GIW3_4336_MONOMER or MetaCyc_GIW3_4602_MONOMER or MetaCyc_GIW3_4625_MONOMER or MetaCyc_GIW3_4629_MONOMER or MetaCyc_GIW3_4636_MONOMER or MetaCyc_GIW3_4673_MONOMER or MetaCyc_GIW3_4874_MONOMER or MetaCyc_GIW3_4946_MONOMER or MetaCyc_GIW3_5322_MONOMER or MetaCyc_GIW3_5360_MONOMER or MetaCyc_GIW3_110_MONOMER or MetaCyc_GIW3_452_MONOMER or MetaCyc_GIW3_1017_MONOMER or MetaCyc_GIW3_1339_MONOMER or MetaCyc_GIW3_1481_MONOMER or MetaCyc_GIW3_1577_MONOMER or MetaCyc_GIW3_1579_MONOMER or MetaCyc_GIW3_1684_MONOMER or MetaCyc_GIW3_1688_MONOMER or MetaCyc_GIW3_1842_MONOMER or MetaCyc_GIW3_1924_MONOMER or MetaCyc_GIW3_2041_MONOMER or MetaCyc_GIW3_2214_MONOMER or MetaCyc_GIW3_2598_MONOMER or MetaCyc_GIW3_2954_MONOMER or MetaCyc_GIW3_3063_MONOMER or MetaCyc_GIW3_3068_MONOMER or MetaCyc_GIW3_3346_MONOMER or MetaCyc_GIW3_3348_MONOMER or MetaCyc_GIW3_6192_MONOMER or MetaCyc_GIW3_6341_MONOMER or MetaCyc_GIW3_6385_MONOMER | -

Genes: Reut_A0448, Reut_A1669, MetaCyc_GIW3_1367_MONOMER, MetaCyc_GIW3_1589_MONOMER, MetaCyc_GIW3_1686_MONOMER, MetaCyc_GIW3_3947_MONOMER, MetaCyc_GIW3_4030_MONOMER, MetaCyc_GIW3_4875_MONOMER, MetaCyc_GIW3_256_MONOMER, MetaCyc_GIW3_449_MONOMER, MetaCyc_GIW3_1018_MONOMER, MetaCyc_GIW3_1422_MONOMER, MetaCyc_GIW3_6366_MONOMER, MetaCyc_GIW3_6455_MONOMER, MetaCyc_GIW3_6562_MONOMER, MetaCyc_GIW3_5972_MONOMER, MetaCyc_GIW3_6034_MONOMER, MetaCyc_GIW3_6123_MONOMER, MetaCyc_GIW3_6371_MONOMER, MetaCyc_GIW3_4337_MONOMER, MetaCyc_GIW3_4537_MONOMER, MetaCyc_GIW3_4856_MONOMER, MetaCyc_GIW3_651_MONOMER, MetaCyc_GIW3_1926_MONOMER, MetaCyc_GIW3_3141_MONOMER, MetaCyc_GIW3_3620_MONOMER, MetaCyc_GIW3_3677_MONOMER, MetaCyc_GIW3_3782_MONOMER, MetaCyc_GIW3_4336_MONOMER, MetaCyc_GIW3_4602_MONOMER, MetaCyc_GIW3_4625_MONOMER, MetaCyc_GIW3_4629_MONOMER, MetaCyc_GIW3_4636_MONOMER, MetaCyc_GIW3_4673_MONOMER, MetaCyc_GIW3_4874_MONOMER, MetaCyc_GIW3_4946_MONOMER, MetaCyc_GIW3_5322_MONOMER, MetaCyc_GIW3_5360_MONOMER, MetaCyc_GIW3_110_MONOMER, MetaCyc_GIW3_452_MONOMER, MetaCyc_GIW3_1017_MONOMER, MetaCyc_GIW3_1339_MONOMER, MetaCyc_GIW3_1481_MONOMER, MetaCyc_GIW3_1577_MONOMER, MetaCyc_GIW3_1579_MONOMER, MetaCyc_GIW3_1684_MONOMER, MetaCyc_GIW3_1688_MONOMER, MetaCyc_GIW3_1842_MONOMER, MetaCyc_GIW3_1924_MONOMER, MetaCyc_GIW3_2041_MONOMER, MetaCyc_GIW3_2214_MONOMER, MetaCyc_GIW3_2598_MONOMER, MetaCyc_GIW3_2954_MONOMER, MetaCyc_GIW3_3063_MONOMER, MetaCyc_GIW3_3068_MONOMER, MetaCyc_GIW3_3346_MONOMER, MetaCyc_GIW3_3348_MONOMER, MetaCyc_GIW3_6192_MONOMER, MetaCyc_GIW3_6341_MONOMER, MetaCyc_GIW3_6385_MONOMER